One subsystem of phaeogem Hapterophycus canaliculatus MALE, a genome-scale metabolic model of Hapterophycus canaliculatus: 3 reactions and 24 genes.

1. ATP:sulfate adenylyltransferase
   ATP + H+ + sulfate ⇌ adenosine 5'-phosphosulfate + diphosphate  (cytosol)
   Genes: (H_canaliculatus_M_contigs15077_1_2) or (H_canaliculatus_M_contigs7673_1_1) or (H_canaliculatus_M_contigs49939_1_1 and H_canaliculatus_M_contigs48454_1_1) or (H_canaliculatus_M_contigs27174_1_1) or (H_canaliculatus_M_contigs17512_1_1) or (H_canaliculatus_M_contigs4982_1_1) or (H_canaliculatus_M_contigs7673_1_1 and H_canaliculatus_M_contigs12903_1_1) or (H_canaliculatus_M_contigs12988_1_1 and H_canaliculatus_M_contigs69977_1_1 and H_canaliculatus_M_contigs50160_1_1) or (H_canaliculatus_M_contigs17512_2_1) or (H_canaliculatus_M_contigs8546_1_1) or (H_canaliculatus_M_contigs48454_1_1) or (H_canaliculatus_M_contigs69977_1_1 and H_canaliculatus_M_contigs50160_1_1 and H_canaliculatus_M_contigs62052_1_1 and H_canaliculatus_M_contigs17512_1_1 and H_canaliculatus_M_contigs15077_1_2 and H_canaliculatus_M_contigs12988_1_1 and H_canaliculatus_M_contigs27174_1_1) or (H_canaliculatus_M_contigs69977_1_1) or (H_canaliculatus_M_contigs62052_1_1) or (H_canaliculatus_M_contigs49939_1_1)

2. AMP,sulfite:thioredoxin-disulfide oxidoreductase (adenosine-5'-phosphosulfate-forming)
   adenosine 5'-phosphosulfate + a reduced thioredoxin → sulfite + AMP + an oxidized thioredoxin + 2 H+  (cytosol)
   Genes: H_canaliculatus_M_contigs16336_2_1

3. hydrogen-sulfide:NADP+ oxidoreductase
   sulfite + 3 NADPH + 5 H+ → hydrogen sulfide + 3 NADP+ + 3 H2O  (cytosol)
   Genes: (H_canaliculatus_M_contigs3976_1_1) or (H_canaliculatus_M_contigs49067_1_1 and H_canaliculatus_M_contigs41112_1_1 and H_canaliculatus_M_contigs16562_1_1 and H_canaliculatus_M_contigs54248_1_1 and H_canaliculatus_M_contigs39429_1_1) or (H_canaliculatus_M_contigs16562_1_1) or (H_canaliculatus_M_contigs41112_1_1) or (H_canaliculatus_M_contigs39429_1_1) or (H_canaliculatus_M_contigs39429_1_1 and H_canaliculatus_M_contigs41112_1_1 and H_canaliculatus_M_contigs54248_1_1 and H_canaliculatus_M_contigs49067_1_1) or (H_canaliculatus_M_contigs41112_1_1 and H_canaliculatus_M_contigs54248_1_1 and H_canaliculatus_M_contigs49067_1_1) or (H_canaliculatus_M_contigs49067_1_1) or (H_canaliculatus_M_contigs31620_1_1) or (H_canaliculatus_M_contigs6076_2_1) or (H_canaliculatus_M_contigs60619_2_1)

Subsystem: assimilatory sulfate reduction III